A KEGG organism pathway
Organism: Luteimicrobium xylanilyticum (Prokaryotes > Bacteria > Actinomycetota > Luteimicrobium)
The steps and any description are KEGG's general ones. This genome's genes are matched to them by orthology.

Reaction sequence 1
1) Phosphoenolpyruvate + CO2 => Oxaloacetate. Orthophosphate + Oxaloacetate <=> H2O + Phosphoenolpyruvate + CO2 (R00345, EC 4.1.1.31). Catalysed by phosphoenolpyruvate carboxylase: KDY119_01028.
2) Oxaloacetate => (S)-Malate. (S)-Malate + NAD+ <=> Oxaloacetate + NADH + H+ (R00342, EC 1.1.1.37). Catalysed by malate dehydrogenase: mdh1 (KDY119_00944).

Reaction sequence 2 (genes listed for only part of it)
1) CO2 + D-Ribulose 1,5-bisphosphate => 3-Phospho-D-glycerate. Reaction R00024. No gene is listed for this step.
2) 3-Phospho-D-glycerate => 3-Phospho-D-glyceroyl phosphate. ATP + 3-Phospho-D-glycerate <=> ADP + 3-Phospho-D-glyceroyl phosphate (R01512, EC 2.7.2.3). Catalysed by phosphoglycerate kinase: KDY119_01738.
3) 3-Phospho-D-glyceroyl phosphate => D-Glyceraldehyde 3-phosphate. D-Glyceraldehyde 3-phosphate + Orthophosphate + NAD+ <=> 3-Phospho-D-glyceroyl phosphate + NADH + H+ (R01061, EC 1.2.1.12). Catalysed by glyceraldehyde 3-phosphate dehydrogenase (phosphorylating): gapA (KDY119_01737), KDY119_03042.
4) D-Glyceraldehyde 3-phosphate <=> Glycerone phosphate (R01015, EC 5.3.1.1). Catalysed by triosephosphate isomerase (TIM): tpiA (KDY119_01739).
5) D-Glyceraldehyde 3-phosphate + Glycerone phosphate => D-Fructose 1,6-bisphosphate. D-Fructose 1,6-bisphosphate <=> Glycerone phosphate + D-Glyceraldehyde 3-phosphate (R01068, EC 4.1.2.13). Catalysed by fructose-bisphosphate aldolase, class II: KDY119_03242, fbaA (KDY119_02307).
6) D-Fructose 1,6-bisphosphate => D-Fructose 6-phosphate. Reaction R00762. No gene is listed for this step.
7) D-Fructose 6-phosphate + D-Glyceraldehyde 3-phosphate <=> D-Erythrose 4-phosphate + D-Xylulose 5-phosphate (R01067, EC 2.2.1.1). Catalysed by transketolase: tktA (KDY119_01746).
8) D-Erythrose 4-phosphate + Glycerone phosphate => Sedoheptulose 1,7-bisphosphate. Sedoheptulose 1,7-bisphosphate <=> Glycerone phosphate + D-Erythrose 4-phosphate (R01829, EC 4.1.2.13). Catalysed by fructose-bisphosphate aldolase, class II: KDY119_03242, fbaA.
9) From the product of step 7: D-Erythrose 4-phosphate + D-Fructose 6-phosphate => Sedoheptulose 7-phosphate + D-Glyceraldehyde 3-phosphate. Sedoheptulose 7-phosphate + D-Glyceraldehyde 3-phosphate <=> D-Erythrose 4-phosphate + D-Fructose 6-phosphate (R08575, EC 2.2.1.2). Catalysed by transaldolase: talA (KDY119_01745).
10) From the product of step 8: Sedoheptulose 1,7-bisphosphate => Sedoheptulose 7-phosphate. Reaction R01845. No gene is listed for this step.
11) Sedoheptulose 7-phosphate + D-Glyceraldehyde 3-phosphate <=> D-Ribose 5-phosphate + D-Xylulose 5-phosphate (R01641, EC 2.2.1.1). Catalysed by transketolase: tktA.
12) D-Ribose 5-phosphate <=> D-Ribulose 5-phosphate (R01056, EC 5.3.1.6). Catalysed by ribose 5-phosphate isomerase B: rpiB (KDY119_01294).
13) From the product of step 11: D-Xylulose 5-phosphate => D-Ribulose 5-phosphate. D-Ribulose 5-phosphate <=> D-Xylulose 5-phosphate (R01529, EC 5.1.3.1). Catalysed by ribulose-phosphate 3-epimerase: KDY119_01837.
14) D-Ribulose 5-phosphate => D-Ribulose 1,5-bisphosphate. Reaction R01523. No gene is listed for this step.

Further reactions
  Pyruvate => Phosphoenolpyruvate. ATP + Pyruvate + Orthophosphate <=> AMP + Phosphoenolpyruvate + Diphosphate (R00206, EC 2.7.9.1). Catalysed by pyruvate, orthophosphate dikinase: ppdK (KDY119_00114).

This pathway is Carbon fixation in photosynthetic organisms - Luteimicrobium xylanilyticum.
KEGG pathway lxl00710
Class: Metabolism > Energy metabolism

Modules complete in this genome
  CAM (Crassulacean acid metabolism), dark (M00168)
